One subsystem of EMBL GEMs Paraliobacillus ryukyuensis Marseille P3391, a genome-scale metabolic model of Paraliobacillus ryukyuensis Marseille P3391: 21 reactions and 7 genes.
The model file names no subsystems; reactions are grouped by the subsystem or pathway that their identifiers have in BiGG, VMH, KEGG or MetaCyc, so a group may be only a fragment of its pathway.

1. Acetyl-CoA C-acetyltransferase, EC 2.3.1.9
   2 Acetyl-CoA <=> Acetoacetyl-CoA + Coenzyme A  (cytosol)
   Genes: WP_079709621.1

2. 3-hydroxyacyl-CoA dehydrogenase (acetoacetyl-CoA), EC 1.1.1.35
   Acetoacetyl-CoA + H+ + Nicotinamide adenine dinucleotide - reduced <=> (S)-3-Hydroxybutanoyl-CoA + Nicotinamide adenine dinucleotide  (cytosol)

3. 3-hydroxyacyl-CoA dehydrogenase (acetoacetyl-CoA), EC 1.1.1.35
   (S)-3-Hydroxybutanoyl-CoA + Nicotinamide adenine dinucleotide => Acetoacetyl-CoA + H+ + Nicotinamide adenine dinucleotide - reduced  (cytosol)
   Genes: WP_079710389.1

4. Acetyl-CoA C-acyltransferase (butanoyl-CoA) (r), EC 2.3.1.9
   Acetyl-CoA + Butanoyl-CoA <=> 3-Oxohexanoyl-CoA + Coenzyme A  (cytosol)
   Genes: WP_079709621.1

5. Acetyl-CoA carboxylase, EC 6.4.1.2
   Acetyl-CoA + ATP + Bicarbonate => ADP + H+ + Malonyl-CoA + Phosphate  (cytosol)
   Genes: WP_079708274.1 and WP_079708275.1 and WP_079708536.1 and WP_079708537.1 and WP_079709681.1

6. Malonyl-CoA-ACP transacylase, EC 2.3.1.86
   Acyl carrier protein + Malonyl-CoA <=> Coenzyme A + Malonyl-[acyl-carrier protein]  (cytosol)

7. Beta-ketoacyl-ACP synthase (2), EC 2.3.1.180
   Acetyl-CoA + H+ + Malonyl-[acyl-carrier protein] => Acetoacetyl-ACP + CO2 + Coenzyme A  (cytosol)

8. Acyl-CoA dehydrogenase (tetradecanoyl-CoA), EC 1.3.99.3
   Flavin adenine dinucleotide oxidized + Tetradecanoyl-CoA (n-C14:0CoA) <=> Flavin adenine dinucleotide reduced + Trans-Tetradec-2-enoyl-CoA  (cytosol)

9. 3-cis-2-trans-enoyl-CoA isomerase, EC 5.3.3.8
   Tetradecenoyl-CoA (n-C14:1CoA) <=> Trans-Tetradec-2-enoyl-CoA  (cytosol)
   Genes: WP_079710389.1

10. 3-cis-2-trans-enoyl-CoA isomerase, EC 5.3.3.8
   Hexadecenoyl-CoA (n-C16:1CoA) <=> Trans-Hexadec-2-enoyl-CoA  (cytosol)
   Genes: WP_079710389.1

11. 3-cis-2-trans-enoyl-CoA isomerase, EC 5.3.3.8
   Octadecenoyl-CoA (n-C18:1CoA) <=> Trans-Octadec-2-enoyl-CoA  (cytosol)
   Genes: WP_079710389.1

12. 3-hydroxyacyl-CoA dehydrogenase (3-oxodecanoyl-CoA), EC 1.1.1.35
   3-Oxodecanoyl-CoA + H+ + Nicotinamide adenine dinucleotide - reduced <=> (S)-3-Hydroxydecanoyl-CoA + Nicotinamide adenine dinucleotide  (cytosol)

13. 3-hydroxyacyl-CoA dehydrogenase (3-oxodecanoyl-CoA), EC 1.1.1.35
   (S)-3-Hydroxydecanoyl-CoA + Nicotinamide adenine dinucleotide => 3-Oxodecanoyl-CoA + H+ + Nicotinamide adenine dinucleotide - reduced  (cytosol)
   Genes: WP_079710389.1

14. 3-hydroxyacyl-CoA dehydrogenase (3-oxododecanoyl-CoA), EC 1.1.1.35
   3-Oxododecanoyl-CoA + H+ + Nicotinamide adenine dinucleotide - reduced <=> (S)-3-Hydroxydodecanoyl-CoA + Nicotinamide adenine dinucleotide  (cytosol)

15. 3-hydroxyacyl-CoA dehydrogenase (3-oxododecanoyl-CoA), EC 1.1.1.35
   (S)-3-Hydroxydodecanoyl-CoA + Nicotinamide adenine dinucleotide => 3-Oxododecanoyl-CoA + H+ + Nicotinamide adenine dinucleotide - reduced  (cytosol)
   Genes: WP_079710389.1

16. 3-hydroxyacyl-CoA dehydrogenase (3-oxotetradecanoyl-CoA), EC 1.1.1.35
   3-Oxotetradecanoyl-CoA + H+ + Nicotinamide adenine dinucleotide - reduced <=> (S)-3-Hydroxytetradecanoyl-CoA + Nicotinamide adenine dinucleotide  (cytosol)

17. 3-hydroxyacyl-CoA dehydrogenase (3-oxotetradecanoyl-CoA), EC 1.1.1.35
   (S)-3-Hydroxytetradecanoyl-CoA + Nicotinamide adenine dinucleotide => 3-Oxotetradecanoyl-CoA + H+ + Nicotinamide adenine dinucleotide - reduced  (cytosol)
   Genes: WP_079710389.1

18. 3-hydroxyacyl-CoA dehydrogenase (3-oxohexadecanoyl-CoA), EC 1.1.1.35
   3-Oxohexadecanoyl-CoA + H+ + Nicotinamide adenine dinucleotide - reduced <=> (S)-3-Hydroxyhexadecanoyl-CoA + Nicotinamide adenine dinucleotide  (cytosol)

19. 3-hydroxyacyl-CoA dehydrogenase (3-oxohexadecanoyl-CoA), EC 1.1.1.35
   (S)-3-Hydroxyhexadecanoyl-CoA + Nicotinamide adenine dinucleotide => 3-Oxohexadecanoyl-CoA + H+ + Nicotinamide adenine dinucleotide - reduced  (cytosol)
   Genes: WP_079710389.1

20. 3-hydroxyacyl-CoA dehydrogenase (3-oxooctadecanoyl-CoA), peroxisomal, EC 1.1.1.35
   3-Oxooctadecanoyl-CoA + H+ + Nicotinamide adenine dinucleotide - reduced <=> (S)-3-Hydroxyoctadecanoyl-CoA + Nicotinamide adenine dinucleotide  (cytosol)

21. 3-hydroxyacyl-CoA dehydrogenase (3-oxooctadecanoyl-CoA), EC 1.1.1.35
   (S)-3-Hydroxyoctadecanoyl-CoA + Nicotinamide adenine dinucleotide => 3-Oxooctadecanoyl-CoA + H+ + Nicotinamide adenine dinucleotide - reduced  (cytosol)
   Genes: WP_079710389.1

Genes: WP_079709621.1, WP_079708274.1, WP_079708275.1, WP_079708536.1, WP_079708537.1, WP_079709681.1, WP_079710389.1

Subsystem: Membrane Lipid Metabolism